Organism: Pseudomonas segetis. Proteins placed by automatic annotation (unreviewed entries).

Sub-pathway: glutaryl-CoA from L-lysine
Step 6 of 6: dihydrolipoyllysine-residue succinyltransferase (EC 2.3.1.61). Genes: SAMN05216255_4063 (A0A239IX91)
  N(6)-[(R)-dihydrolipoyl]-L-lysyl-[protein] + succinyl-CoA = N(6)-[(R)-S(8)-succinyldihydrolipoyl]-L-lysyl-[protein] + CoA [RHEA:15213]

Pathway: L-lysine degradation via saccharopine pathway (amino-acid degradation) in Pseudomonas segetis.
